Organism: Beta vulgaris subsp. vulgaris
Source: MapMan bin assignment (MapMan store resource 534)

Genes assigned to this bin (4):
bv3_050270_osyd, bv3_050330_pscf, bv3_067440_yxca, bv3_067450_etxn

MapMan bin: Protein homeostasis > proteolysis > metallopeptidase activities > M48-class metallopeptidase activities > zinc metalloprotease (OMA1)
Identifier: 19.4.5.5.3
Parent bin: Protein homeostasis > proteolysis > metallopeptidase activities > M48-class metallopeptidase activities
